Cell cycle organisation > DNA replication > maturation
Chlamydomonas reinhardtii, MapMan bin assignment (PLAZA 5.0)

Identifier: 13.2.4
Parent bin: Cell cycle organisation > DNA replication
Child terms with annotated genes: Cell cycle organisation > DNA replication > maturation > ribonuclease H2 complex (3); Cell cycle organisation > DNA replication > maturation > flap structure-specific endonuclease (FEN1) (1); Cell cycle organisation > DNA replication > maturation > DNA ligase (LIG1) (1); Cell cycle organisation > DNA replication > maturation > auxiliary factor (JHS1/DNA2) (1)

Cell cycle organisation > DNA replication > maturation > ribonuclease H2 complex (3):
CHLRE_07g320800v5, CHLRE_17g701350v5, CHLRE_08g378100v5

Cell cycle organisation > DNA replication > maturation > flap structure-specific endonuclease (FEN1) (1):
CHLRE_03g145687v5

Cell cycle organisation > DNA replication > maturation > DNA ligase (LIG1) (1):
CHLRE_07g325716v5

Cell cycle organisation > DNA replication > maturation > auxiliary factor (JHS1/DNA2) (1):
- CHLRE_12g528200v5 (uncharacterized protein)
